Bacterial chemotaxis - Blastococcus sp. PRF04-17
KEGG pathway blap02030
Organism: Blastococcus sp. PRF04-17 (Prokaryotes > Bacteria > Actinomycetota > Blastococcus)
Projected from a reference pathway through KEGG orthologs, so not all of it need apply to this organism.
Class: Cellular Processes > Cell motility

[Interactions and regulation (reference wiring, genes placed by orthology)]
MVA48_16755 [cheA] activates MVA48_16785 [cheY]/MVA48_16795 [cheY] and cheB by phosphorylation.
cheB activates and inhibits MVA48_15800 [mcp] group (MVA48_15800 [mcp], MVA48_15805 [mcp], MVA48_16725 [mcp], MVA48_16730 [mcp], MVA48_16740 [mcp], MVA48_16745 [mcp], MVA48_16750 [mcp]) by demethylation.
MVA48_15800 [mcp] group activates the complex of MVA48_16760 [cheW] + MVA48_16755 [cheA].
MVA48_16785 [cheY]/MVA48_16795 [cheY] acts indirectly on the complex of fliN + fliG.
The complex of fliN + fliG acts indirectly on the complex of MVA48_11645 [motA] + MVA48_11650 [motB].
MVA48_16780 [cheR] activates and inhibits MVA48_15800 [mcp] group by methylation.
MVA48_16790 [cheX] inhibits MVA48_16785 [cheY]/MVA48_16795 [cheY] by dephosphorylation.
fliN inhibits MVA48_16785 [cheY]/MVA48_16795 [cheY] by dephosphorylation.
D-Ribose activates MVA48_22815 [rbsB].

[Genes]
MVA48_15800: methyl-accepting chemotaxis protein [K03406]
MVA48_15805: methyl-accepting chemotaxis protein [K03406]
MVA48_16725: methyl-accepting chemotaxis protein [K03406]
MVA48_16730: methyl-accepting chemotaxis protein [K03406]
MVA48_16740: methyl-accepting chemotaxis protein [K03406]
MVA48_16745: methyl-accepting chemotaxis protein [K03406]
MVA48_16750: methyl-accepting chemotaxis protein [K03406]
MVA48_22815: substrate-binding domain-containing protein [K10439]
MVA48_16755: chemotaxis protein CheA [K03407; EC 2.7.13.3]
MVA48_16760: chemotaxis protein CheW [K03408]
MVA48_16785: response regulator [K03413]
MVA48_16795: response regulator [K03413]
MVA48_16790: chemotaxis protein CheX [K03409]
cheB (MVA48_16775): chemotaxis-specific protein-glutamate methyltransferase CheB [K03412; EC 3.1.1.61, 3.5.1.44]
MVA48_16780: protein-glutamate O-methyltransferase CheR [K00575; EC 2.1.1.80]
fliG (MVA48_03480): flagellar motor switch protein FliG [K02410]
fliG (MVA48_11595): flagellar motor switch protein FliG [K02410]
fliN (MVA48_11670): flagellar motor switch protein FliN [K02417]
MVA48_11645: MotA/TolQ/ExbB proton channel family protein [K02556]
MVA48_11650: flagellar motor protein MotB [K02557]
